# RCVRN
Organism: Homo sapiens

Predicted complexes listed under this subunit:
1. RCVRN, SCRN3, SMYD1 [hu.MAP3]
2. RCVRN, SCRN3, DYDC2 [hu.MAP3]
3. RCVRN, SCRN3 [hu.MAP2, hu.MAP3]